Organism: Euhalothece natronophila Z-M001, genome GCF_007904085.1 (Cyanobacteriota); 11 of 11 orthologous groups of one pathway present.

- MurA, UDP-N-acetylglucosamine enolpyruvyl transferase (COG0766; EC 2.5.1.7): FRE64_RS15505 (WP_146297393.1, 440 aa)
  phosphoenolpyruvate + UDP-N-acetyl-alpha-D-glucosamine = UDP-N-acetyl-3-O-(1-carboxyvinyl)-alpha-D-glucosamine + phosphate
- MurB, UDP-N-acetylmuramate dehydrogenase (COG0812; 1.3.1.98): FRE64_RS13815 (WP_146296763.1, 299 aa)
  UDP-N-acetyl-alpha-D-muramate + NADP(+) = UDP-N-acetyl-3-O-(1-carboxyvinyl)-alpha-D-glucosamine + NADPH + H(+)
- MurC, UDP-N-acetylmuramate-alanine ligase (COG0773; EC 6.3.2.8): FRE64_RS13820 (WP_146296764.1, 473 aa)
  UDP-N-acetyl-alpha-D-muramate + L-alanine + ATP = UDP-N-acetyl-alpha-D-muramoyl-L-alanine + ADP + phosphate + H(+)
- MurD, UDP-N-acetylmuramoylalanine-D-glutamate ligase (COG0771; EC 6.3.2.9): FRE64_RS00040 (WP_146294084.1, 450 aa)
  UDP-N-acetyl-alpha-D-muramoyl-L-alanine + D-glutamate + ATP = UDP-N-acetyl-alpha-D-muramoyl-L-alanyl-D-glutamate + ADP + phosphate + H(+)
- MurE, UDP-N-acetylmuramyl tripeptide synthase (COG0769; EC 6.3.2.13): FRE64_RS06625 (WP_146295232.1, 446 aa), FRE64_RS15485 (WP_146297391.1, 494 aa)
  UDP-N-acetyl-alpha-D-muramoyl-L-alanyl-D-glutamate + meso-2,6-diaminopimelate + ATP = UDP-N-acetyl-alpha-D-muramoyl-L-alanyl-gamma-D-glutamyl-meso-2,6-diaminopimelate + ADP + phosphate + H(+)
- MurF, UDP-N-acetylmuramyl pentapeptide synthase (COG0770; EC 6.3.2.10): FRE64_RS07295 (WP_146295358.1, 450 aa)
  UDP-N-acetyl-alpha-D-muramoyl-L-alanyl-gamma-D-glutamyl-L-lysine + D-alanyl-D-alanine + ATP = UDP-N-acetyl-alpha-D-muramoyl-L-alanyl-gamma-D-glutamyl-L-lysyl-D-alanyl-D-alanine + ADP + phosphate + H(+)
- Rfe, UDP-N-acetylmuramyl pentapeptide phosphotransferase/UDP-N-acetylglucosamine-1-phosphate transferase (COG0472; EC 2.7.8.13): FRE64_RS05215 (WP_146294980.1, 334 aa), FRE64_RS10520 (WP_146296030.1, 351 aa), FRE64_RS13990 (WP_246140439.1, 336 aa)
  UDP-N-acetyl-alpha-D-muramoyl-L-alanyl-gamma-D-glutamyl-L-lysyl-D-alanyl-D-alanine + di-trans,octa-cis-undecaprenyl phosphate = Mur2Ac(oyl-L-Ala-gamma-D-Glu-L-Lys-D-Ala-D-Ala)-di-trans,octa-cis-undecaprenyl diphosphate + UMP
- MurG, UDP-N-acetylglucosamine:LPS N-acetylglucosamine transferase (COG0707; EC 2.4.1.227): FRE64_RS01455 (WP_146294334.1, 353 aa)
  Mur2Ac(oyl-L-Ala-gamma-D-Glu-L-Lys-D-Ala-D-Ala)-di-trans,octa-cis-undecaprenyl diphosphate + UDP-N-acetyl-alpha-D-glucosamine = beta-D-GlcNAc-(1->4)-Mur2Ac(oyl-L-Ala-gamma-D-Glu-L-Lys-D-Ala-D-Ala)-di-trans,octa-cis-undecaprenyl diphosphate + UDP + H(+)
- MurI, Glutamate racemase (COG0796; EC 5.1.1.3): FRE64_RS15070 (WP_146296982.1, 296 aa)
  L-glutamate = D-glutamate
- DdlA, D-alanine-D-alanine ligase (COG1181; EC 6.3.2.4): FRE64_RS04620 (WP_146294881.1, 349 aa)
  2 D-alanine + ATP = D-alanyl-D-alanine + ADP + phosphate + H(+)
- Alr, Alanine racemase (COG0787; EC 5.1.1.1): FRE64_RS03420 (WP_146294674.1, 400 aa)
  L-alanine = D-alanine

Pathway or system: Mureine biosynthesis.
